Organism: Labedella phragmitis. Proteins placed by automatic annotation (unreviewed entries).

Sub-pathway: D-glyceraldehyde 3-phosphate and beta-D-fructose 6-phosphate from D-ribose 5-phosphate and D-xylulose 5-phosphate (non-oxidative stage)
Step 2 of 3: transaldolase (EC 2.2.1.2). Genes: tal (ELQ90_06600, A0A444PV70)
  D-sedoheptulose 7-phosphate + D-glyceraldehyde 3-phosphate = D-erythrose 4-phosphate + beta-D-fructose 6-phosphate [RHEA:17053]

Sub-pathway: D-ribulose 5-phosphate from D-glucose 6-phosphate (oxidative stage)
Step 1 of 3: glucose-6-phosphate dehydrogenase (NADP(+)) (EC 1.1.1.49); glucose-6-phosphate dehydrogenase [NAD(P)(+)] (EC 1.1.1.363). Genes: zwf (ELQ90_06590, A0A3S4AMF6)
  D-glucose 6-phosphate + NADP(+) = 6-phospho-D-glucono-1,5-lactone + NADPH + H(+) [RHEA:15841]
Step 2 of 3: 6-phosphogluconolactonase (EC 3.1.1.31). Genes: pgl (ELQ90_06580, A0A444PV59)
  6-phospho-D-glucono-1,5-lactone + H2O = 6-phospho-D-gluconate + H(+) [RHEA:12556]
Step 3 of 3: phosphogluconate dehydrogenase (NADP(+)-dependent, decarboxylating) (EC 1.1.1.44). Genes: gndA (ELQ90_12665, A0A444PQR2)
  6-phospho-D-gluconate + NADP(+) = D-ribulose 5-phosphate + CO2 + NADPH [RHEA:10116]

Pathway: pentose phosphate pathway (carbohydrate degradation) in Labedella phragmitis.
